# MELO3C008779 targets (part 2 of 2)

Organism: Cucumis melo
Source: PlantRegMap
Method: promoter scan with the factor's binding motif, no further support

Genes with the motif in their promoter, continued:
MELO3C012510, MELO3C012516, MELO3C012521, MELO3C012532, MELO3C012533, MELO3C012535, MELO3C012546, MELO3C012555, MELO3C012581, MELO3C012604, MELO3C012616, MELO3C012622, MELO3C012631, MELO3C012640, MELO3C012643, MELO3C012649, MELO3C012651, MELO3C012663, MELO3C012668, MELO3C012677, MELO3C012683, MELO3C012687, MELO3C012689, MELO3C012707, MELO3C012708,
MELO3C012711, MELO3C012721, MELO3C012725, MELO3C012731, MELO3C012732, MELO3C012734, MELO3C012757, MELO3C012762, MELO3C012763, MELO3C012775, MELO3C012776, MELO3C012779, MELO3C012780, MELO3C012788, MELO3C012790, MELO3C012796, MELO3C012797, MELO3C012816, MELO3C012817, MELO3C012818, MELO3C012820, MELO3C012832, MELO3C012837, MELO3C012844, MELO3C012848,
MELO3C012850, MELO3C012880, MELO3C012913, MELO3C012923, MELO3C012925, MELO3C012926, MELO3C012932, MELO3C012940, MELO3C012961, MELO3C012976, MELO3C012984, MELO3C012985, MELO3C012992, MELO3C012995, MELO3C013005, MELO3C013007, MELO3C013015, MELO3C013039, MELO3C013041, MELO3C013043, MELO3C013058, MELO3C013061, MELO3C013065, MELO3C013073, MELO3C013078,
MELO3C013088, MELO3C013092, MELO3C013093, MELO3C013101, MELO3C013106, MELO3C013112, MELO3C013117, MELO3C013131, MELO3C013150, MELO3C013152, MELO3C013169, MELO3C013185, MELO3C013199, MELO3C013201, MELO3C013206, MELO3C013216, MELO3C013220, MELO3C013252, MELO3C013262, MELO3C013264, MELO3C013278, MELO3C013297, MELO3C013303, MELO3C013306, MELO3C013328,
MELO3C013339, MELO3C013351, MELO3C013366, MELO3C013378, MELO3C013379, MELO3C013389, MELO3C013415, MELO3C013431, MELO3C013436, MELO3C013438, MELO3C013443, MELO3C013456, MELO3C013480, MELO3C013484, MELO3C013487, MELO3C013491, MELO3C013494, MELO3C013503, MELO3C013511, MELO3C013513, MELO3C013520, MELO3C013523, MELO3C013538, MELO3C013560, MELO3C013575,
MELO3C013597, MELO3C013607, MELO3C013621, MELO3C013631, MELO3C013635, MELO3C013648, MELO3C013653, MELO3C013674, MELO3C013679, MELO3C013685, MELO3C013687, MELO3C013693, MELO3C013708, MELO3C013709, MELO3C013710, MELO3C013716, MELO3C013727, MELO3C013729, MELO3C013737, MELO3C013748, MELO3C013755, MELO3C013766, MELO3C013781, MELO3C013783, MELO3C013784,
MELO3C013793, MELO3C013802, MELO3C013806, MELO3C013817, MELO3C013820, MELO3C013821, MELO3C013835, MELO3C013864, MELO3C013876, MELO3C013886, MELO3C013891, MELO3C013892, MELO3C013900, MELO3C013907, MELO3C013921, MELO3C013938, MELO3C013950, MELO3C013965, MELO3C013966, MELO3C013981, MELO3C013990, MELO3C014003, MELO3C014018, MELO3C014031, MELO3C014036,
MELO3C014041, MELO3C014043, MELO3C014046, MELO3C014056, MELO3C014070, MELO3C014081, MELO3C014096, MELO3C014103, MELO3C014123, MELO3C014139, MELO3C014159, MELO3C014165, MELO3C014168, MELO3C014171, MELO3C014177, MELO3C014182, MELO3C014187, MELO3C014188, MELO3C014198, MELO3C014209, MELO3C014236, MELO3C014254, MELO3C014255, MELO3C014257, MELO3C014261,
MELO3C014269, MELO3C014283, MELO3C014284, MELO3C014286, MELO3C014287, MELO3C014296, MELO3C014304, MELO3C014385, MELO3C014404, MELO3C014415, MELO3C014422, MELO3C014433, MELO3C014434, MELO3C014441, MELO3C014449, MELO3C014472, MELO3C014478, MELO3C014486, MELO3C014490, MELO3C014493, MELO3C014499, MELO3C014507, MELO3C014508, MELO3C014537, MELO3C014552,
MELO3C014556, MELO3C014557, MELO3C014564, MELO3C014575, MELO3C014578, MELO3C014579, MELO3C014584, MELO3C014586, MELO3C014601, MELO3C014612, MELO3C014622, MELO3C014656, MELO3C014657, MELO3C014672, MELO3C014686, MELO3C014698, MELO3C014704, MELO3C014721, MELO3C014750, MELO3C014758, MELO3C014760, MELO3C014774, MELO3C014775, MELO3C014779, MELO3C014787,
MELO3C014794, MELO3C014796, MELO3C014806, MELO3C014815, MELO3C014819, MELO3C014828, MELO3C014829, MELO3C014830, MELO3C014831, MELO3C014867, MELO3C014874, MELO3C014876, MELO3C014893, MELO3C014894, MELO3C014913, MELO3C014916, MELO3C014926, MELO3C014956, MELO3C014981, MELO3C014986, MELO3C015003, MELO3C015010, MELO3C015015, MELO3C015018, MELO3C015020,
MELO3C015041, MELO3C015043, MELO3C015053, MELO3C015065, MELO3C015082, MELO3C015085, MELO3C015093, MELO3C015107, MELO3C015112, MELO3C015117, MELO3C015120, MELO3C015121, MELO3C015145, MELO3C015169, MELO3C015172, MELO3C015173, MELO3C015180, MELO3C015192, MELO3C015206, MELO3C015207, MELO3C015208, MELO3C015211, MELO3C015212, MELO3C015226, MELO3C015230,
MELO3C015235, MELO3C015236, MELO3C015277, MELO3C015287, MELO3C015290, MELO3C015293, MELO3C015306, MELO3C015307, MELO3C015324, MELO3C015329, MELO3C015338, MELO3C015341, MELO3C015349, MELO3C015352, MELO3C015361, MELO3C015382, MELO3C015385, MELO3C015400, MELO3C015408, MELO3C015411, MELO3C015420, MELO3C015421, MELO3C015433, MELO3C015436, MELO3C015446,
MELO3C015450, MELO3C015451, MELO3C015455, MELO3C015457, MELO3C015459, MELO3C015461, MELO3C015486, MELO3C015498, MELO3C015503, MELO3C015507, MELO3C015516, MELO3C015518, MELO3C015526, MELO3C015529, MELO3C015543, MELO3C015549, MELO3C015558, MELO3C015561, MELO3C015613, MELO3C015618, MELO3C015630, MELO3C015649, MELO3C015675, MELO3C015690, MELO3C015691,
MELO3C015695, MELO3C015705, MELO3C015710, MELO3C015712, MELO3C015726, MELO3C015729, MELO3C015739, MELO3C015753, MELO3C015757, MELO3C015763, MELO3C015764, MELO3C015781, MELO3C015785, MELO3C015808, MELO3C015812, MELO3C015816, MELO3C015817, MELO3C015825, MELO3C015826, MELO3C015830, MELO3C015839, MELO3C015840, MELO3C015843, MELO3C015844, MELO3C015851,
MELO3C015858, MELO3C015867, MELO3C015868, MELO3C015876, MELO3C015878, MELO3C015889, MELO3C015910, MELO3C015921, MELO3C015924, MELO3C015926, MELO3C015941, MELO3C015945, MELO3C015946, MELO3C015947, MELO3C015958, MELO3C015962, MELO3C015965, MELO3C015975, MELO3C015983, MELO3C015989, MELO3C015995, MELO3C015997, MELO3C016005, MELO3C016026, MELO3C016063,
MELO3C016091, MELO3C016100, MELO3C016105, MELO3C016107, MELO3C016122, MELO3C016129, MELO3C016149, MELO3C016151, MELO3C016153, MELO3C016165, MELO3C016215, MELO3C016221, MELO3C016223, MELO3C016227, MELO3C016231, MELO3C016242, MELO3C016244, MELO3C016247, MELO3C016254, MELO3C016263, MELO3C016264, MELO3C016271, MELO3C016283, MELO3C016288, MELO3C016291,
MELO3C016292, MELO3C016296, MELO3C016299, MELO3C016317, MELO3C016323, MELO3C016326, MELO3C016327, MELO3C016330, MELO3C016342, MELO3C016343, MELO3C016347, MELO3C016360, MELO3C016367, MELO3C016377, MELO3C016385, MELO3C016386, MELO3C016387, MELO3C016391, MELO3C016399, MELO3C016403, MELO3C016404, MELO3C016407, MELO3C016410, MELO3C016411, MELO3C016414,
MELO3C016427, MELO3C016437, MELO3C016442, MELO3C016448, MELO3C016452, MELO3C016474, MELO3C016485, MELO3C016496, MELO3C016503, MELO3C016506, MELO3C016509, MELO3C016512, MELO3C016519, MELO3C016527, MELO3C016552, MELO3C016559, MELO3C016560, MELO3C016571, MELO3C016592, MELO3C016598, MELO3C016600, MELO3C016601, MELO3C016606, MELO3C016618, MELO3C016619,
MELO3C016646, MELO3C016655, MELO3C016669, MELO3C016671, MELO3C016672, MELO3C016675, MELO3C016698, MELO3C016704, MELO3C016705, MELO3C016708, MELO3C016743, MELO3C016757, MELO3C016764, MELO3C016767, MELO3C016778, MELO3C016788, MELO3C016797, MELO3C016801, MELO3C016802, MELO3C016810, MELO3C016811, MELO3C016844, MELO3C016866, MELO3C016877, MELO3C016886,
MELO3C016887, MELO3C016915, MELO3C016925, MELO3C016926, MELO3C016929, MELO3C016930, MELO3C016943, MELO3C016947, MELO3C016957, MELO3C016961, MELO3C016967, MELO3C016971, MELO3C016986, MELO3C016998, MELO3C017018, MELO3C017020, MELO3C017023, MELO3C017025, MELO3C017028, MELO3C017038, MELO3C017040, MELO3C017041, MELO3C017042, MELO3C017047, MELO3C017055,
MELO3C017062, MELO3C017064, MELO3C017073, MELO3C017075, MELO3C017111, MELO3C017117, MELO3C017132, MELO3C017134, MELO3C017147, MELO3C017190, MELO3C017193, MELO3C017198, MELO3C017203, MELO3C017206, MELO3C017217, MELO3C017218, MELO3C017228, MELO3C017235, MELO3C017240, MELO3C017250, MELO3C017255, MELO3C017256, MELO3C017257, MELO3C017260, MELO3C017266,
MELO3C017273, MELO3C017274, MELO3C017275, MELO3C017276, MELO3C017280, MELO3C017283, MELO3C017287, MELO3C017294, MELO3C017307, MELO3C017315, MELO3C017319, MELO3C017320, MELO3C017321, MELO3C017326, MELO3C017355, MELO3C017356, MELO3C017376, MELO3C017377, MELO3C017379, MELO3C017385, MELO3C017393, MELO3C017396, MELO3C017417, MELO3C017427, MELO3C017431,
MELO3C017434, MELO3C017438, MELO3C017445, MELO3C017448, MELO3C017458, MELO3C017475, MELO3C017498, MELO3C017511, MELO3C017523, MELO3C017540, MELO3C017544, MELO3C017551, MELO3C017553, MELO3C017554, MELO3C017568, MELO3C017587, MELO3C017594, MELO3C017597, MELO3C017623, MELO3C017625, MELO3C017641, MELO3C017642, MELO3C017649, MELO3C017672, MELO3C017680,
MELO3C017697, MELO3C017711, MELO3C017728, MELO3C017738, MELO3C017741, MELO3C017743, MELO3C017745, MELO3C017747, MELO3C017753, MELO3C017759, MELO3C017761, MELO3C017787, MELO3C017795, MELO3C017799, MELO3C017800, MELO3C017824, MELO3C017831, MELO3C017840, MELO3C017842, MELO3C017861, MELO3C017862, MELO3C017875, MELO3C017879, MELO3C017890, MELO3C017903,
MELO3C017904, MELO3C017908, MELO3C017924, MELO3C017925, MELO3C017928, MELO3C017930, MELO3C017935, MELO3C017946, MELO3C017949, MELO3C017955, MELO3C017966, MELO3C017967, MELO3C017973, MELO3C017988, MELO3C017999, MELO3C018002, MELO3C018018, MELO3C018021, MELO3C018035, MELO3C018039, MELO3C018047, MELO3C018067, MELO3C018093, MELO3C018103, MELO3C018105,
MELO3C018109, MELO3C018123, MELO3C018135, MELO3C018142, MELO3C018150, MELO3C018155, MELO3C018164, MELO3C018170, MELO3C018173, MELO3C018177, MELO3C018184, MELO3C018189, MELO3C018190, MELO3C018192, MELO3C018194, MELO3C018199, MELO3C018202, MELO3C018216, MELO3C018237, MELO3C018238, MELO3C018273, MELO3C018290, MELO3C018311, MELO3C018320, MELO3C018328,
MELO3C018335, MELO3C018345, MELO3C018346, MELO3C018350, MELO3C018358, MELO3C018362, MELO3C018366, MELO3C018370, MELO3C018380, MELO3C018388, MELO3C018392, MELO3C018428, MELO3C018440, MELO3C018448, MELO3C018456, MELO3C018462, MELO3C018480, MELO3C018491, MELO3C018504, MELO3C018517, MELO3C018535, MELO3C018552, MELO3C018556, MELO3C018611, MELO3C018618,
MELO3C018640, MELO3C018641, MELO3C018651, MELO3C018656, MELO3C018665, MELO3C018678, MELO3C018695, MELO3C018700, MELO3C018705, MELO3C018728, MELO3C018741, MELO3C018744, MELO3C018746, MELO3C018766, MELO3C018779, MELO3C018790, MELO3C018792, MELO3C018800, MELO3C018808, MELO3C018809, MELO3C018820, MELO3C018825, MELO3C018837, MELO3C018842, MELO3C018847,
MELO3C018852, MELO3C018869, MELO3C018886, MELO3C018893, MELO3C018894, MELO3C018900, MELO3C018909, MELO3C018914, MELO3C018915, MELO3C018922, MELO3C018928, MELO3C018957, MELO3C018967, MELO3C018969, MELO3C019017, MELO3C019024, MELO3C019033, MELO3C019038, MELO3C019050, MELO3C019063, MELO3C019068, MELO3C019072, MELO3C019085, MELO3C019116, MELO3C019121,
MELO3C019133, MELO3C019149, MELO3C019153, MELO3C019154, MELO3C019186, MELO3C019190, MELO3C019194, MELO3C019205, MELO3C019206, MELO3C019218, MELO3C019228, MELO3C019238, MELO3C019248, MELO3C019257, MELO3C019261, MELO3C019278, MELO3C019288, MELO3C019292, MELO3C019299, MELO3C019317, MELO3C019322, MELO3C019354, MELO3C019355, MELO3C019374, MELO3C019385,
MELO3C019386, MELO3C019394, MELO3C019399, MELO3C019401, MELO3C019430, MELO3C019439, MELO3C019450, MELO3C019455, MELO3C019464, MELO3C019467, MELO3C019468, MELO3C019508, MELO3C019510, MELO3C019515, MELO3C019528, MELO3C019536, MELO3C019551, MELO3C019552, MELO3C019570, MELO3C019575, MELO3C019577, MELO3C019598, MELO3C019607, MELO3C019618, MELO3C019635,
MELO3C019639, MELO3C019640, MELO3C019649, MELO3C019650, MELO3C019673, MELO3C019683, MELO3C019684, MELO3C019687, MELO3C019708, MELO3C019718, MELO3C019731, MELO3C019742, MELO3C019747, MELO3C019754, MELO3C019770, MELO3C019783, MELO3C019784, MELO3C019792, MELO3C019794, MELO3C019802, MELO3C019803, MELO3C019817, MELO3C019820, MELO3C019834, MELO3C019838,
MELO3C019840, MELO3C019850, MELO3C019853, MELO3C019859, MELO3C019861, MELO3C019870, MELO3C019874, MELO3C019876, MELO3C019883, MELO3C019886, MELO3C019893, MELO3C019897, MELO3C019902, MELO3C019905, MELO3C019911, MELO3C019914, MELO3C019927, MELO3C019940, MELO3C019951, MELO3C019953, MELO3C019957, MELO3C019960, MELO3C019970, MELO3C019976, MELO3C019977,
MELO3C019986, MELO3C020001, MELO3C020008, MELO3C020009, MELO3C020014, MELO3C020025, MELO3C020032, MELO3C020038, MELO3C020050, MELO3C020053, MELO3C020060, MELO3C020061, MELO3C020068, MELO3C020069, MELO3C020074, MELO3C020079, MELO3C020087, MELO3C020088, MELO3C020105, MELO3C020107, MELO3C020109, MELO3C020110, MELO3C020113, MELO3C020127, MELO3C020135,
MELO3C020136, MELO3C020144, MELO3C020153, MELO3C020163, MELO3C020184, MELO3C020196, MELO3C020198, MELO3C020201, MELO3C020209, MELO3C020211, MELO3C020241, MELO3C020262, MELO3C020283, MELO3C020293, MELO3C020303, MELO3C020304, MELO3C020314, MELO3C020324, MELO3C020327, MELO3C020355, MELO3C020370, MELO3C020375, MELO3C020379, MELO3C020395, MELO3C020400,
MELO3C020404, MELO3C020406, MELO3C020426, MELO3C020445, MELO3C020446, MELO3C020462, MELO3C020465, MELO3C020467, MELO3C020493, MELO3C020506, MELO3C020507, MELO3C020521, MELO3C020529, MELO3C020535, MELO3C020543, MELO3C020544, MELO3C020547, MELO3C020550, MELO3C020556, MELO3C020560, MELO3C020563, MELO3C020589, MELO3C020596, MELO3C020601, MELO3C020611,
MELO3C020614, MELO3C020618, MELO3C020630, MELO3C020631, MELO3C020633, MELO3C020635, MELO3C020638, MELO3C020655, MELO3C020656, MELO3C020666, MELO3C020672, MELO3C020675, MELO3C020677, MELO3C020683, MELO3C020684, MELO3C020685, MELO3C020696, MELO3C020700, MELO3C020717, MELO3C020723, MELO3C020737, MELO3C020747, MELO3C020790, MELO3C020801, MELO3C020805,
MELO3C020815, MELO3C020826, MELO3C020831, MELO3C020849, MELO3C020850, MELO3C020852, MELO3C020869, MELO3C020873, MELO3C020877, MELO3C020878, MELO3C020890, MELO3C020896, MELO3C020917, MELO3C020918, MELO3C020945, MELO3C020948, MELO3C020950, MELO3C020953, MELO3C020956, MELO3C020964, MELO3C020981, MELO3C020998, MELO3C021004, MELO3C021012, MELO3C021014,
MELO3C021024, MELO3C021051, MELO3C021068, MELO3C021075, MELO3C021083, MELO3C021084, MELO3C021094, MELO3C021102, MELO3C021128, MELO3C021145, MELO3C021174, MELO3C021178, MELO3C021190, MELO3C021209, MELO3C021221, MELO3C021253, MELO3C021268, MELO3C021273, MELO3C021281, MELO3C021295, MELO3C021312, MELO3C021319, MELO3C021321, MELO3C021322, MELO3C021332,
MELO3C021339, MELO3C021342, MELO3C021357, MELO3C021383, MELO3C021384, MELO3C021388, MELO3C021391, MELO3C021392, MELO3C021398, MELO3C021401, MELO3C021406, MELO3C021424, MELO3C021442, MELO3C021452, MELO3C021455, MELO3C021463, MELO3C021465, MELO3C021482, MELO3C021486, MELO3C021490, MELO3C021491, MELO3C021514, MELO3C021516, MELO3C021529, MELO3C021537,
MELO3C021543, MELO3C021548, MELO3C021558, MELO3C021606, MELO3C021611, MELO3C021613, MELO3C021635, MELO3C021649, MELO3C021656, MELO3C021657, MELO3C021666, MELO3C021680, MELO3C021693, MELO3C021705, MELO3C021706, MELO3C021710, MELO3C021715, MELO3C021725, MELO3C021731, MELO3C021732, MELO3C021748, MELO3C021786, MELO3C021797, MELO3C021817, MELO3C021819,
MELO3C021826, MELO3C021828, MELO3C021830, MELO3C021840, MELO3C021845, MELO3C021846, MELO3C021848, MELO3C021854, MELO3C021903, MELO3C021906, MELO3C021907, MELO3C021909, MELO3C021910, MELO3C021912, MELO3C021923, MELO3C021942, MELO3C021957, MELO3C021958, MELO3C021962, MELO3C021967, MELO3C021970, MELO3C021982, MELO3C021994, MELO3C022028, MELO3C022041,
MELO3C022056, MELO3C022057, MELO3C022064, MELO3C022068, MELO3C022075, MELO3C022076, MELO3C022090, MELO3C022091, MELO3C022102, MELO3C022109, MELO3C022113, MELO3C022117, MELO3C022132, MELO3C022161, MELO3C022173, MELO3C022195, MELO3C022197, MELO3C022198, MELO3C022220, MELO3C022226, MELO3C022233, MELO3C022250, MELO3C022264, MELO3C022269, MELO3C022270,
MELO3C022281, MELO3C022300, MELO3C022340, MELO3C022342, MELO3C022348, MELO3C022355, MELO3C022356, MELO3C022359, MELO3C022365, MELO3C022367, MELO3C022389, MELO3C022394, MELO3C022401, MELO3C022402, MELO3C022409, MELO3C022412, MELO3C022419, MELO3C022421, MELO3C022425, MELO3C022428, MELO3C022431, MELO3C022466, MELO3C022469, MELO3C022475, MELO3C022476,
MELO3C022482, MELO3C022485, MELO3C022489, MELO3C022503, MELO3C022505, MELO3C022508, MELO3C022513, MELO3C022520, MELO3C022525, MELO3C022526, MELO3C022532, MELO3C022555, MELO3C022557, MELO3C022562, MELO3C022563, MELO3C022566, MELO3C022571, MELO3C022576, MELO3C022578, MELO3C022595, MELO3C022601, MELO3C022607, MELO3C022609, MELO3C022621, MELO3C022627,
MELO3C022629, MELO3C022639, MELO3C022641, MELO3C022674, MELO3C022680, MELO3C022705, MELO3C022717, MELO3C022729, MELO3C022731, MELO3C022732, MELO3C022733, MELO3C022740, MELO3C022754, MELO3C022765, MELO3C022768, MELO3C022770, MELO3C022777, MELO3C022778, MELO3C022781, MELO3C022785, MELO3C022789, MELO3C022790, MELO3C022792, MELO3C022796, MELO3C022797,
MELO3C022838, MELO3C022840, MELO3C022843, MELO3C022845, MELO3C022857, MELO3C022869, MELO3C022871, MELO3C022873, MELO3C022877, MELO3C022878, MELO3C022887, MELO3C022897, MELO3C022903, MELO3C022907, MELO3C022944, MELO3C022956, MELO3C022961, MELO3C022967, MELO3C022969, MELO3C022982, MELO3C022983, MELO3C023000, MELO3C023008, MELO3C023012, MELO3C023019,
MELO3C023025, MELO3C023031, MELO3C023036, MELO3C023045, MELO3C023055, MELO3C023086, MELO3C023087, MELO3C023094, MELO3C023102, MELO3C023104, MELO3C023106, MELO3C023111, MELO3C023115, MELO3C023117, MELO3C023125, MELO3C023130, MELO3C023133, MELO3C023136, MELO3C023139, MELO3C023145, MELO3C023155, MELO3C023159, MELO3C023162, MELO3C023163, MELO3C023164,
MELO3C023165, MELO3C023167, MELO3C023171, MELO3C023174, MELO3C023184, MELO3C023185, MELO3C023186, MELO3C023188, MELO3C023198, MELO3C023207, MELO3C023215, MELO3C023218, MELO3C023222, MELO3C023227, MELO3C023235, MELO3C023245, MELO3C023253, MELO3C023256, MELO3C023257, MELO3C023258, MELO3C023266, MELO3C023271, MELO3C023289, MELO3C023301, MELO3C023305,
MELO3C023306, MELO3C023317, MELO3C023326, MELO3C023341, MELO3C023347, MELO3C023351, MELO3C023353, MELO3C023356, MELO3C023360, MELO3C023362, MELO3C023377, MELO3C023381, MELO3C023389, MELO3C023395, MELO3C023407, MELO3C023409, MELO3C023414, MELO3C023416, MELO3C023429, MELO3C023432, MELO3C023433, MELO3C023435, MELO3C023436, MELO3C023454, MELO3C023459,
MELO3C023460, MELO3C023465, MELO3C023471, MELO3C023495, MELO3C023504, MELO3C023517, MELO3C023519, MELO3C023522, MELO3C023542, MELO3C023549, MELO3C023551, MELO3C023555, MELO3C023565, MELO3C023572, MELO3C023589, MELO3C023591, MELO3C023592, MELO3C023602, MELO3C023603, MELO3C023628, MELO3C023633, MELO3C023634, MELO3C023638, MELO3C023642, MELO3C023652,
MELO3C023655, MELO3C023660, MELO3C023666, MELO3C023689, MELO3C023720, MELO3C023729, MELO3C023758, MELO3C023765, MELO3C023766, MELO3C023770, MELO3C023773, MELO3C023776, MELO3C023804, MELO3C023807, MELO3C023812, MELO3C023828, MELO3C023835, MELO3C023847, MELO3C023855, MELO3C023868, MELO3C023869, MELO3C023871, MELO3C023875, MELO3C023877, MELO3C023879,
MELO3C023884, MELO3C023892, MELO3C023919, MELO3C023921, MELO3C023928, MELO3C023934, MELO3C023935, MELO3C023949, MELO3C023969, MELO3C023981, MELO3C023985, MELO3C023999, MELO3C024007, MELO3C024014, MELO3C024015, MELO3C024022, MELO3C024026, MELO3C024027, MELO3C024038, MELO3C024062, MELO3C024066, MELO3C024068, MELO3C024071, MELO3C024075, MELO3C024078,
MELO3C024097, MELO3C024098, MELO3C024113, MELO3C024114, MELO3C024129, MELO3C024130, MELO3C024134, MELO3C024144, MELO3C024147, MELO3C024155, MELO3C024170, MELO3C024173, MELO3C024180, MELO3C024203, MELO3C024212, MELO3C024216, MELO3C024219, MELO3C024226, MELO3C024255, MELO3C024289, MELO3C024297, MELO3C024306, MELO3C024315, MELO3C024320, MELO3C024356,
MELO3C024366, MELO3C024367, MELO3C024373, MELO3C024387, MELO3C024397, MELO3C024451, MELO3C024459, MELO3C024484, MELO3C024496, MELO3C024500, MELO3C024504, MELO3C024510, MELO3C024512, MELO3C024535, MELO3C024537, MELO3C024538, MELO3C024541, MELO3C024546, MELO3C024568, MELO3C024570, MELO3C024584, MELO3C024587, MELO3C024609, MELO3C024622, MELO3C024634,
MELO3C024653, MELO3C024656, MELO3C024658, MELO3C024664, MELO3C024665, MELO3C024693, MELO3C024721, MELO3C024737, MELO3C024748, MELO3C024767, MELO3C024770, MELO3C024775, MELO3C024784, MELO3C024797, MELO3C024799, MELO3C024801, MELO3C024812, MELO3C024820, MELO3C024825, MELO3C024829, MELO3C024833, MELO3C024840, MELO3C024868, MELO3C024879, MELO3C024900,
MELO3C024920, MELO3C024926, MELO3C024943, MELO3C024951, MELO3C024972, MELO3C024989, MELO3C024992, MELO3C024996, MELO3C024997, MELO3C025011, MELO3C025014, MELO3C025029, MELO3C025032, MELO3C025051, MELO3C025054, MELO3C025057, MELO3C025063, MELO3C025083, MELO3C025096, MELO3C025100, MELO3C025117, MELO3C025133, MELO3C025136, MELO3C025137, MELO3C025138,
MELO3C025145, MELO3C025163, MELO3C025164, MELO3C025167, MELO3C025170, MELO3C025172, MELO3C025176, MELO3C025187, MELO3C025200, MELO3C025202, MELO3C025206, MELO3C025213, MELO3C025226, MELO3C025231, MELO3C025233, MELO3C025250, MELO3C025251, MELO3C025270, MELO3C025286, MELO3C025290, MELO3C025303, MELO3C025319, MELO3C025321, MELO3C025324, MELO3C025332,
MELO3C025342, MELO3C025351, MELO3C025356, MELO3C025362, MELO3C025366, MELO3C025383, MELO3C025387, MELO3C025407, MELO3C025411, MELO3C025415, MELO3C025418, MELO3C025423, MELO3C025430, MELO3C025436, MELO3C025440, MELO3C025449, MELO3C025450, MELO3C025459, MELO3C025464, MELO3C025466, MELO3C025473, MELO3C025504, MELO3C025505, MELO3C025506, MELO3C025512,
MELO3C025513, MELO3C025529, MELO3C025553, MELO3C025559, MELO3C025576, MELO3C025581, MELO3C025582, MELO3C025588, MELO3C025598, MELO3C025608, MELO3C025611, MELO3C025620, MELO3C025623, MELO3C025640, MELO3C025644, MELO3C025646, MELO3C025655, MELO3C025671, MELO3C025686, MELO3C025697, MELO3C025703, MELO3C025706, MELO3C025709, MELO3C025716, MELO3C025719,
MELO3C025720, MELO3C025725, MELO3C025739, MELO3C025742, MELO3C025743, MELO3C025757, MELO3C025761, MELO3C025774, MELO3C025782, MELO3C025784, MELO3C025797, MELO3C025805, MELO3C025808, MELO3C025838, MELO3C025856, MELO3C025860, MELO3C025868, MELO3C025873, MELO3C025875, MELO3C025876, MELO3C025885, MELO3C025891, MELO3C025907, MELO3C025914, MELO3C025950,
MELO3C025965, MELO3C025968, MELO3C025971, MELO3C025973, MELO3C025983, MELO3C025986, MELO3C025992, MELO3C026001, MELO3C026008, MELO3C026025, MELO3C026031, MELO3C026032, MELO3C026047, MELO3C026062, MELO3C026078, MELO3C026082, MELO3C026105, MELO3C026106, MELO3C026113, MELO3C026118, MELO3C026120, MELO3C026127, MELO3C026128, MELO3C026129, MELO3C026140,
MELO3C026157, MELO3C026160, MELO3C026166, MELO3C026175, MELO3C026192, MELO3C026222, MELO3C026223, MELO3C026234, MELO3C026253, MELO3C026285, MELO3C026289, MELO3C026292, MELO3C026316, MELO3C026322, MELO3C026332, MELO3C026352, MELO3C026359, MELO3C026371, MELO3C026372, MELO3C026376, MELO3C026388, MELO3C026393, MELO3C026402, MELO3C026405, MELO3C026413,
MELO3C026419, MELO3C026426, MELO3C026429, MELO3C026435, MELO3C026459, MELO3C026460, MELO3C026463, MELO3C026486, MELO3C026492, MELO3C026496, MELO3C026498, MELO3C026510, MELO3C026512, MELO3C026515, MELO3C026516, MELO3C026525, MELO3C026529, MELO3C026544, MELO3C026545, MELO3C026546, MELO3C026551, MELO3C026561, MELO3C026563, MELO3C026577, MELO3C026578,
MELO3C026579, MELO3C026581, MELO3C026582, MELO3C026591, MELO3C026616, MELO3C026634, MELO3C026645, MELO3C026660, MELO3C026672, MELO3C026679, MELO3C026693, MELO3C026739, MELO3C026745, MELO3C026746, MELO3C026753, MELO3C026756, MELO3C026772, MELO3C026783, MELO3C026792, MELO3C026817, MELO3C026829, MELO3C026832, MELO3C026835, MELO3C026856, MELO3C026857,
MELO3C026858, MELO3C026861, MELO3C026864, MELO3C026867, MELO3C026871, MELO3C026872, MELO3C026884, MELO3C026888, MELO3C026891, MELO3C026904, MELO3C026908, MELO3C026938, MELO3C026939, MELO3C026946, MELO3C026960, MELO3C026961, MELO3C026964, MELO3C026988, MELO3C026995, MELO3C027001, MELO3C027007, MELO3C027009, MELO3C027011, MELO3C027012, MELO3C027013,
MELO3C027014, MELO3C027017, MELO3C027024, MELO3C027029, MELO3C027037, MELO3C027038, MELO3C027042, MELO3C027048, MELO3C027049, MELO3C027060, MELO3C027062, MELO3C027064, MELO3C027068, MELO3C027080, MELO3C027084, MELO3C027085, MELO3C027087, MELO3C027096, MELO3C027097, MELO3C027112, MELO3C027129, MELO3C027137, MELO3C027142, MELO3C027147, MELO3C027160,
MELO3C027177, MELO3C027195, MELO3C027196, MELO3C027199, MELO3C027204, MELO3C027205, MELO3C027211, MELO3C027212, MELO3C027224, MELO3C027239, MELO3C027245, MELO3C027279, MELO3C027294, MELO3C027299, MELO3C027307, MELO3C027328, MELO3C027333, MELO3C027360, MELO3C027361, MELO3C027370, MELO3C027375, MELO3C027412, MELO3C027415, MELO3C027419, MELO3C027422,
MELO3C027423, MELO3C027427
